Organism: Ornithinibacillus caprae. Proteins placed by automatic annotation (unreviewed entries).

Sub-pathway: NH(3) and pyruvate from L-alanine
Step 1 of 1: alanine dehydrogenase (EC 1.4.1.1). Genes: ald (GMD78_00325, A0A6N8FDW0)
  L-alanine + NAD(+) + H2O = pyruvate + NH4(+) + NADH + H(+) [RHEA:18405]

Pathway: L-alanine degradation via dehydrogenase pathway (amino-acid degradation) in Ornithinibacillus caprae.
